Pathway: Glyoxylate and dicarboxylate metabolism - Halorubrum lacusprofundi
KEGG pathway hla00630
Organism: Halorubrum lacusprofundi (Prokaryotes > Archaea > Methanobacteriota > Halorubrum)
The steps and any description are KEGG's general ones. This genome's genes are matched to them by orthology.
Class: Metabolism > Carbohydrate metabolism

Propanoyl-CoA metabolism, propanoyl-CoA => succinyl-CoA (module M00741, complete in this genome):
(1) Propanoyl-CoA => (S)-Methylmalonyl-CoA. ATP + Propanoyl-CoA + HCO3- <=> ADP + Orthophosphate + (S)-Methylmalonyl-CoA (R01859, EC 6.4.1.3). Catalysed by acetyl-CoA/propionyl-CoA/long-chain acyl-CoA carboxylase, biotin carboxylase, biotin carboxyl carrier protein: Hlac_2540; acetyl-CoA/propionyl-CoA carboxylase carboxyl transferase subunit: Hlac_2536; acetyl-CoA/propionyl-CoA carboxylase, PccX subunit: Hlac_2537.
(2) (S)-Methylmalonyl-CoA => (R)-Methylmalonyl-CoA. (R)-Methylmalonyl-CoA <=> (S)-Methylmalonyl-CoA (R02765, EC 5.1.99.1). Catalysed by methylmalonyl-CoA/ethylmalonyl-CoA epimerase: Hlac_1013.
(3) (R)-Methylmalonyl-CoA <=> Succinyl-CoA (R00833, EC 5.4.99.2). Catalysed by methylmalonyl-CoA mutase, N-terminal domain: Hlac_1182, Hlac_1016; methylmalonyl-CoA mutase, C-terminal domain: Hlac_0510.

Glyoxylate cycle (module M00012, partly present):
(1) Acetyl-CoA + Oxaloacetate <=> Citrate. Citrate + CoA <=> Acetyl-CoA + H2O + Oxaloacetate (R00351, EC 2.3.3.1, 2.3.3.5). Catalysed by citrate synthase: Hlac_0723.
(2) Citrate <=> cis-Aconitate. Citrate <=> cis-Aconitate + H2O (R01325, EC 4.2.1.3). Catalysed by aconitate hydratase: Hlac_0098, Hlac_3040.
(3) cis-Aconitate <=> Isocitrate. Isocitrate <=> cis-Aconitate + H2O (R01900, EC 4.2.1.3). Catalysed by aconitate hydratase: Hlac_0098, Hlac_3040.
(4) Isocitrate => Glyoxylate. Isocitrate <=> Succinate + Glyoxylate (R00479, EC 4.1.3.1). Catalysed by isocitrate/methylisocitrate lyase: Hlac_2153.
(5) Acetyl-CoA + Glyoxylate => (S)-Malate. Reaction R00472 or R00473 then R10612. No gene is listed for this step.
(6) (S)-Malate <=> Oxaloacetate. (S)-Malate + NAD+ <=> Oxaloacetate + NADH + H+ (R00342, EC 1.1.1.37). Catalysed by malate dehydrogenase: Hlac_2649.

Further reactions:
Acetyl-CoA => Acetoacetyl-CoA. 2 Acetyl-CoA <=> CoA + Acetoacetyl-CoA (R00238, EC 2.3.1.9). Catalysed by acetyl-CoA C-acetyltransferase: Hlac_1006, Hlac_3523, Hlac_0628.
(2S)-Ethylmalonyl-CoA <=> (2R)-Ethylmalonyl-CoA (R09979, EC 5.1.99.1). Catalysed by methylmalonyl-CoA/ethylmalonyl-CoA epimerase: Hlac_1013.
2-Phosphoglycolate => Glycolate. 2-Phosphoglycolate + H2O <=> Glycolate + Orthophosphate (R01334, EC 3.1.3.18). Catalysed by phosphoglycolate phosphatase: Hlac_2501, Hlac_1626, Hlac_2065; phosphoglycolate phosphatase: Hlac_1119.
Glyoxylate + L-Glutamate => 2-Oxoglutarate + Glycine. Glycine + 2-Oxoglutarate <=> Glyoxylate + L-Glutamate (R00372, EC 2.6.1.44). Catalysed by alanine-glyoxylate transaminase / serine-glyoxylate transaminase / serine-pyruvate transaminase: Hlac_1765.
Glyoxylate => Glycine. L-Alanine + Glyoxylate <=> Pyruvate + Glycine (R00369, EC 2.6.1.44). Catalysed by alanine-glyoxylate transaminase / serine-glyoxylate transaminase / serine-pyruvate transaminase: Hlac_1765.
Glycine => L-Serine. 5,10-Methylenetetrahydrofolate + Glycine + H2O <=> Tetrahydrofolate + L-Serine (R00945, EC 2.1.2.1). Catalysed by glycine hydroxymethyltransferase: Hlac_2034.
L-Serine + Glyoxylate <=> Hydroxypyruvate + Glycine (R00588, EC 2.6.1.45). Catalysed by alanine-glyoxylate transaminase / serine-glyoxylate transaminase / serine-pyruvate transaminase: Hlac_1765.
Glycine => Ammonia. Glycine + Tetrahydrofolate + NAD+ <=> 5,10-Methylenetetrahydrofolate + Ammonia + CO2 + NADH + H+ (R01221, EC 1.4.1.27). Catalysed by glycine cleavage system P protein (glycine dehydrogenase) subunit 1: Hlac_1611; glycine cleavage system P protein (glycine dehydrogenase) subunit 2: Hlac_1610; dihydrolipoyl dehydrogenase: Hlac_0142; glycine cleavage system T protein (aminomethyltransferase): Hlac_1240, Hlac_0332; glycine cleavage system H protein: Hlac_1612.
D-Ribulose 1,5-bisphosphate => D-Ribulose 1-phosphate. D-Ribulose 1,5-bisphosphate + H2O <=> D-Ribulose 1-phosphate + Orthophosphate (R13090, EC 3.1.3.109). Catalysed by ribulose-1,5-bisphosphate 5-phosphatase: Hlac_2267.
D-Ribulose 1-phosphate <=> Glycerone phosphate + Glycolaldehyde (R12696, EC 4.1.2.-). Catalysed by ribulose 1-phosphate aldolase: Hlac_2268.
L-Glutamate => L-Glutamine. ATP + L-Glutamate + Ammonia <=> ADP + Orthophosphate + L-Glutamine (R00253, EC 6.3.1.2). Catalysed by glutamine synthetase: Hlac_2374.
L-Glutamine + 2-Oxoglutarate => L-Glutamate. 2 L-Glutamate + 2 Oxidized ferredoxin <=> L-Glutamine + 2-Oxoglutarate + 2 Reduced ferredoxin + 2 H+ (R00021, EC 1.4.7.1). Catalysed by glutamate synthase (ferredoxin): Hlac_0912.
D-Glycerate => 2-Phospho-D-glycerate. D-Glycerate + ATP <=> 2-Phospho-D-glycerate + ADP (R08572, EC 2.7.1.165). Catalysed by glycerate 2-kinase: Hlac_0380.
Acetate => Acetyl-CoA. ATP + Acetate + CoA <=> AMP + Diphosphate + Acetyl-CoA (R00235, EC 6.2.1.1). Catalysed by acetyl-CoA synthetase: Hlac_1304, Hlac_1306, Hlac_0990.
4-Hydroxy-2-oxoglutarate <=> Pyruvate + Glyoxylate (R00470, EC 4.1.3.42). Catalysed by 2-dehydro-3-deoxyphosphogluconate aldolase / (4S)-4-hydroxy-2-oxoglutarate aldolase: Hlac_0151, Hlac_2860.
N-Formylderivatives => Formate. Formamide + H2O <=> Formate + Ammonia (R00524, EC 3.5.1.49). Catalysed by formamidase: Hlac_2285.
N-Formylderivatives => Formate. 10-Formyltetrahydrofolate + H2O <=> Formate + Tetrahydrofolate (R00944, EC 3.5.1.10). Catalysed by formyltetrahydrofolate deformylase: Hlac_1251.
Ethylene glycol <=> Glycolaldehyde. Ethylene glycol + NAD+ <=> Glycolaldehyde + NADH + H+ (R01781, EC 1.1.1.-). Catalysed by glycolaldehyde reductase: Hlac_2109.

Compounds on the reference map, across all species:
Oxygen; CO2; Ammonia; Pyruvate; Acetyl-CoA; L-Glutamate; 2-Oxoglutarate; Hydrogen peroxide; Acetate; Oxaloacetate; Glycine; Succinate; Glyoxylate; Formate; L-Glutamine; L-Serine; Succinyl-CoA; Propanoyl-CoA; Glycerone phosphate; Butanoyl-CoA; (S)-Malate; Citrate; Glycolate; Hydroxypyruvate; 3-Phospho-D-glycerate; Oxalate; D-Glycerate; Glycolaldehyde; Isocitrate; Oxalyl-CoA; Acetoacetyl-CoA; cis-Aconitate; meso-Tartaric acid; 2-Phospho-D-glycerate; (S)-Methylmalonyl-CoA; Formyl-CoA; Crotonoyl-CoA; Pentanoyl-CoA; (R,R)-Tartaric acid; Dihydroxyfumarate; 2-Phosphoglycolate; 4-Hydroxy-2-oxoglutarate; 2-Hydroxy-3-oxopropanoate; D-Ribulose 1,5-bisphosphate; (R)-Methylmalonyl-CoA; Ethylene glycol; Mesaconate; 3-Ethylmalate; 3-Oxalomalate; 3-Propylmalate; Formyl phosphate; 2-Hydroxy-3-oxoadipate; 2-Hydroxy-3-oxosuccinate; trans-2,3-Epoxysuccinate; (R)-3-Hydroxybutanoyl-CoA; L-threo-3-Methylaspartate; L-Malyl-CoA; L-erythro-3-Methylmalyl-CoA; 2-Methylfumaryl-CoA; N-Formylderivatives; (2S)-Ethylmalonyl-CoA; (2S)-Methylsuccinyl-CoA; (2R)-Ethylmalonyl-CoA; D-Ribulose 1-phosphate

Modules complete in this genome:
Propanoyl-CoA metabolism, propanoyl-CoA => succinyl-CoA (M00741)
Glycine cleavage system (M00621)
Pentose bisphosphate pathway (nucleoside degradation), archaea, nucleoside/NMP => 3-PGA/glycerone phosphate (M00968)

Related pathways:
Glycolysis / Gluconeogenesis; Citrate cycle (TCA cycle); Pentose phosphate pathway; Ascorbate and aldarate metabolism; Fatty acid degradation; Purine metabolism; Alanine, aspartate and glutamate metabolism; Glycine, serine and threonine metabolism; Pyruvate metabolism; Vitamin B6 metabolism; Nitrogen metabolism
